# Phosphonate and phosphinate metabolism - Ralstonia pickettii DTP0602
KEGG pathway rpj00440
Organism: Ralstonia pickettii DTP0602 (Prokaryotes > Bacteria > Betaproteobacteria > Ralstonia)
Projected from a reference pathway through KEGG orthologs, so not all of it need apply to this organism.
Class: Metabolism > Metabolism of other amino acids

Reactions
- Phosphoenolpyruvate <=> 3-Phosphonopyruvate (R00661, EC 5.4.2.9). Catalysed by phosphoenolpyruvate phosphomutase: N234_04640.
- 3-Phosphonopyruvate => Phosphonoacetaldehyde. 3-Phosphonopyruvate <=> Phosphonoacetaldehyde + CO2 (R04053, EC 4.1.1.82). Catalysed by phosphonopyruvate decarboxylase: N234_04635.
- Methylphosphonate => alpha-D-Ribose 1-methylphosphonate 5-triphosphate. ATP + Methylphosphonate <=> alpha-D-Ribose 1-methylphosphonate 5-triphosphate + Adenine (R10185, EC 2.7.8.37). Catalysed by alpha-D-ribose 1-methylphosphonate 5-triphosphate synthase subunit PhnL: N234_27555; alpha-D-ribose 1-methylphosphonate 5-triphosphate synthase subunit PhnI: N234_27570; alpha-D-ribose 1-methylphosphonate 5-triphosphate synthase subunit PhnH: N234_27575; alpha-D-ribose 1-methylphosphonate 5-triphosphate synthase subunit PhnG: N234_27580.
- alpha-D-Ribose 1-methylphosphonate 5-triphosphate => alpha-D-Ribose 1-methylphosphonate 5-phosphate. alpha-D-Ribose 1-methylphosphonate 5-triphosphate + H2O <=> alpha-D-Ribose 1-methylphosphonate 5-phosphate + Diphosphate (R10186, EC 3.6.1.63). Catalysed by alpha-D-ribose 1-methylphosphonate 5-triphosphate diphosphatase: N234_27550, N234_27590.
- alpha-D-Ribose 1-methylphosphonate 5-phosphate => Methane + alpha-D-Ribose 1,2-cyclic phosphate 5-phosphate. alpha-D-Ribose 1-methylphosphonate 5-phosphate + S-Adenosyl-L-methionine + Reduced acceptor <=> alpha-D-Ribose 1,2-cyclic phosphate 5-phosphate + Methane + L-Methionine + 5'-Deoxyadenosine + Acceptor (R10204, EC 4.7.1.1). Catalysed by alpha-D-ribose 1-methylphosphonate 5-phosphate C-P lyase: N234_27565.
- 2-Aminoethylphosphonate => Phosphonoacetaldehyde. 2-Aminoethylphosphonate + Pyruvate <=> Phosphonoacetaldehyde + L-Alanine (R04152, EC 2.6.1.37). Catalysed by 2-aminoethylphosphonate-pyruvate transaminase: N234_04630.
